A KEGG organism pathway
Organism: Thermococcus piezophilus (Prokaryotes > Archaea > Methanobacteriota > Thermococcus)
The steps and any description are KEGG's general ones. This genome's genes are matched to them by orthology.

## Genes
A7C91_02540: proteasome-activating nucleotidase [K03420]
A7C91_06075: proteasome endopeptidase complex, archaeal, alpha subunit [K03432; EC 3.4.25.1]
A7C91_02745: proteasome endopeptidase complex, archaeal, beta subunit [K03433; EC 3.4.25.1]
A7C91_06770: proteasome endopeptidase complex, archaeal, beta subunit [K03433; EC 3.4.25.1]

This pathway is Proteasome - Thermococcus piezophilus.
KEGG pathway tpie03050
Class: Genetic Information Processing > Folding, sorting and degradation
